Selenocysteinyl-tRNA(Sec) biosynthesis in Mycobacterium gordonae

Class: Aminoacyl-tRNA biosynthesis. Proteins placed by automatic annotation (unreviewed entries).

Sub-pathway: L-seryl-tRNA(Sec) from L-serine and tRNA(Sec)
Step 1 of 1: serine--tRNA ligase (EC 6.1.1.11). Genes: serS (AWC08_23305, A0A1X1WJX0)
  tRNA(Sec) + L-serine + ATP = L-seryl-tRNA(Sec) + AMP + diphosphate + H(+) [RHEA:42580]
  tRNA(Ser) + L-serine + ATP = L-seryl-tRNA(Ser) + AMP + diphosphate + H(+) [RHEA:12292]

Sub-pathway: selenocysteinyl-tRNA(Sec) from L-seryl-tRNA(Sec) (bacterial route)
Step 1 of 1: L-seryl-tRNA(Sec) selenium transferase (EC 2.9.1.1). Genes: selA (AWC08_29490, A0A1A6B7R8)
  L-seryl-tRNA(Sec) + selenophosphate + H(+) = L-selenocysteinyl-tRNA(Sec) + phosphate [RHEA:22728]
